Organism: Homo sapiens
Evidence: text mining, prediction, high-throughput screens or automatic expansion of pathway diagrams; not curated as such by hand

Text-mined or predicted regulation:
- Transcription factors without a cited paper, each regulates transcription of [this gene product]: BHLHE22 [ReMap, DoRothEA confidence D]; CTCF, EGR1, ETS1, FOXP1, RUNX1 [PAZAR, DoRothEA confidence D]

Target: CD72
Identifier: P21854
Protein name: B-cell differentiation antigen CD72